# Starch and sucrose metabolism - Granulicella sp. WH15
KEGG pathway grw00500
Organism: Granulicella sp. WH15 (Prokaryotes > Bacteria > Acidobacteriota > Granulicella)
Projected from a reference pathway through KEGG orthologs, so not all of it need apply to this organism.
Class: Metabolism > Carbohydrate metabolism

## Trehalose biosynthesis, D-glucose-1P => trehalose (module M00565, partly present)
Step 1: D-Glucose 1-phosphate => ADP-glucose. ATP + D-Glucose 1-phosphate <=> Diphosphate + ADP-glucose (R00948, EC 2.7.7.27). Catalysed by glucose-1-phosphate adenylyltransferase: glgC (FTO74_12995).
Step 2: ADP-glucose => Amylose. Reaction R02421. No gene is listed for this step.
Step 3: Amylose <=> Starch (R02110, EC 2.4.1.18). Catalysed by 1,4-alpha-glucan branching enzyme: FTO74_17255.
Step 4: Starch => Maltodextrin. Starch + n H2O <=> (n+1) Maltodextrin (R11261, EC 3.2.1.68). Catalysed by isoamylase: glgX (FTO74_10350).
Step 5: Maltodextrin <=> 1-alpha-D-[(1->4)-alpha-D-Glucosyl](n-1)-alpha-D-glucopyranoside (R01824, EC 5.4.99.15). Catalysed by (1->4)-alpha-D-glucan 1-alpha-D-glucosylmutase: treY (FTO74_13585).
Step 6: 1-alpha-D-[(1->4)-alpha-D-Glucosyl](n-1)-alpha-D-glucopyranoside => alpha,alpha-Trehalose. 1-alpha-D-[(1->4)-alpha-D-Glucosyl](n-1)-alpha-D-glucopyranoside + H2O <=> alpha,alpha-Trehalose + Maltodextrin (R11256, EC 3.2.1.141). Catalysed by maltooligosyltrehalose trehalohydrolase: treZ (FTO74_13580).

## Glycogen degradation, glycogen => glucose-6P (module M00855, partly present)
Step 1: Starch => D-Glucose 1-phosphate. Starch + Orthophosphate <=> Amylose + D-Glucose 1-phosphate (R02111, EC 2.4.1.1). Catalysed by glycogen phosphorylase: glgP (FTO74_02845); 4-alpha-glucanotransferase: malQ (FTO74_06750).
Step 2: D-Glucose 1-phosphate <=> D-Glucose 6-phosphate (R08639, EC 5.4.2.2). Catalysed by phosphoglucomutase: FTO74_15550.

## Further reactions
* D-Glucose 1-phosphate => UDP-glucose. UTP + D-Glucose 1-phosphate <=> Diphosphate + UDP-glucose (R00289, EC 2.7.7.9). Catalysed by UTP--glucose-1-phosphate uridylyltransferase: galU (FTO74_03465).
* D-Glucose => D-Glucose 6-phosphate. ATP + D-Glucose <=> ADP + D-Glucose 6-phosphate (R00299, EC 2.7.1.2). Catalysed by glucokinase: FTO74_03100, glk (FTO74_18190).
* D-Glucose 6-phosphate <=> D-Fructose 6-phosphate (R00771, EC 5.3.1.9). Catalysed by glucose-6-phosphate isomerase: FTO74_12185.
* UDP-glucose + D-Glucose 6-phosphate => alpha,alpha'-Trehalose 6-phosphate. UDP-glucose + alpha-D-Glucose 6-phosphate <=> UDP + alpha,alpha'-Trehalose 6-phosphate (R02737, EC 2.4.1.15). Catalysed by trehalose 6-phosphate synthase/phosphatase: FTO74_18535.
* alpha,alpha'-Trehalose 6-phosphate => alpha,alpha-Trehalose. alpha,alpha'-Trehalose 6-phosphate + H2O <=> alpha,alpha-Trehalose + Orthophosphate (R02778, EC 3.1.3.12). Catalysed by trehalose 6-phosphate phosphatase: otsB (FTO74_18540); trehalose 6-phosphate synthase/phosphatase: FTO74_18535.
* alpha-Maltose 1-phosphate => Amylose. alpha-Maltose 1-phosphate + Amylose(n) <=> Orthophosphate + Amylose(n+2) (R09994, EC 2.4.99.16). Catalysed by starch synthase (maltosyl-transferring): FTO74_13595.
* Cellobiose => D-Glucose. Cellobiose + H2O <=> 2 D-Glucose (R00306, EC 3.2.1.21). Catalysed by beta-glucosidase: FTO74_05635, FTO74_05640, FTO74_10545, FTO74_13060, FTO74_17520; beta-glucosidase: FTO74_02190.
* Cellulose => Cellodextrin. Cellulose + H2O <=> Cellulose + Cellodextrin (R11307, EC 3.2.1.4). Catalysed by endoglucanase: FTO74_07095.
* Cellodextrin => Cellobiose + D-Glucose. Cellodextrin + (n-2) H2O <=> (n-2) D-Glucose + Cellobiose (R02887, EC 3.2.1.21). Catalysed by beta-glucosidase: FTO74_05635, FTO74_05640, FTO74_10545, FTO74_13060, FTO74_17520; beta-glucosidase: FTO74_02190.
* Cellodextrin <=> Cellobiose (R11308, EC 3.2.1.4). Catalysed by endoglucanase: FTO74_07095.
* Starch => D-Glucose. Starch + H2O <=> D-Glucose + Starch (R01790, EC 3.2.1.3). Catalysed by glucoamylase: FTO74_18230.
* Starch <=> Dextrin + Maltose (R02112, EC 3.2.1.1). Catalysed by alpha-amylase: FTO74_04920; maltose alpha-D-glucosyltransferase / alpha-amylase: treS (FTO74_13600).
* Maltose => D-Glucose. Maltose + H2O <=> 2 D-Glucose (R00028, EC 3.2.1.20). Catalysed by alpha-glucosidase: FTO74_03530, FTO74_03905, FTO74_09615, FTO74_15935.
* Maltose <=> alpha,alpha-Trehalose (R01557, EC 5.4.99.16). Catalysed by maltose alpha-D-glucosyltransferase / alpha-amylase: treS.
* Maltose => D-Glucose + Amylose. Amylose + n D-Glucose <=> n Maltose (R05196, EC 2.4.1.25). Catalysed by 4-alpha-glucanotransferase: malQ.
* Dextrin => D-Glucose. Dextrin + H2O <=> D-Glucose + Dextrin (R01791, EC 3.2.1.3). Catalysed by glucoamylase: FTO74_18230.
* Maltodextrin => Maltose. Maltodextrin + H2O <=> Maltose (R11262, EC 3.2.1.1). Catalysed by alpha-amylase: FTO74_04920; maltose alpha-D-glucosyltransferase / alpha-amylase: treS.
* Sucrose => D-Glucose + D-Fructose. Sucrose + H2O <=> D-Fructose + D-Glucose (R00801, EC 3.2.1.20). Catalysed by alpha-glucosidase: FTO74_03530, FTO74_03905, FTO74_09615, FTO74_15935.
* D-Fructose => D-Fructose 6-phosphate. ATP + D-Fructose <=> ADP + D-Fructose 6-phosphate (R00760, EC 2.7.1.4). Catalysed by fructokinase: FTO74_17405.
* UDP-glucose => Cellulose. UDP-glucose + Cellulose <=> UDP + Cellulose (R02889, EC 2.4.1.12). Catalysed by cellulose synthase (UDP-forming): bcsA (FTO74_03550).
* beta-D-Glucoside => D-Glucose. beta-D-Glucoside + H2O <=> D-Glucose + ROH (R03527, EC 3.2.1.21). Catalysed by beta-glucosidase: FTO74_05635, FTO74_05640, FTO74_10545, FTO74_13060, FTO74_17520; beta-glucosidase: FTO74_02190.

## Compounds on the reference map, across all species
UDP-glucose; D-Glucose; D-Fructose 6-phosphate; Sucrose; D-Glucose 6-phosphate; D-Fructose; D-Glucose 1-phosphate; Cellobiose; Maltose; Isomaltose; Starch; Dextran; GDP-glucose; ADP-glucose; CDP-glucose; beta-D-Glucose 1-phosphate; alpha,alpha'-Trehalose 6-phosphate; Amylose; Dextrin; Cellulose; beta-D-Glucoside; 1,3-beta-D-Glucan; Cyclomaltodextrin; alpha,alpha-Trehalose; alpha-D-Glucose 1,6-bisphosphate; Levanbiose; Cellodextrin; Maltodextrin; Sucrose 6'-phosphate; Maltose 6'-phosphate; (2,1-beta-D-Fructosyl)n; 6-Phospho-beta-D-glucosyl-(1,4)-D-glucose; 3-Ketosucrose; Levan; 1-alpha-D-[(1->4)-alpha-D-Glucosyl](n-1)-alpha-D-glucopyranoside; Sucrose 6-phosphate; alpha-Maltose 1-phosphate

## Related pathways
* Glycolysis / Gluconeogenesis; Amino sugar and nucleotide sugar metabolism
